MapMan bin: Cytoskeleton organisation > actin and tubulin folding > post-CCT Tubulin folding pathway > TFC tubulin folding cofactors > cofactor (TFC-E)
Species: Oryza sativa ssp. indica
Database: MapMan bin assignment (PLAZA 5.0)
Identifier: 20.3.3.1.5
Parent bin: Cytoskeleton organisation > actin and tubulin folding > post-CCT Tubulin folding pathway > TFC tubulin folding cofactors

Genes assigned to this bin (1):
- OsR498G0509571100.01
